Gut microbiome atlas model msp_1216: Glyoxylate and dicarboxylate metabolism
Organism: unclassified Ruminococcaceae (metagenomic species pangenome msp_1216)
7 reactions.
The model file names no subsystems; reactions are grouped by the subsystem or pathway that their identifiers have in BiGG, VMH, KEGG or MetaCyc, so a group may be only a fragment of its pathway.

1. 4-Hydroxy-2-oxoglutarate glyoxylate-lyase (rxn00328), EC 4.1.3.16, 4.1.1.3, 4.1.2.14
   4-Hydroxy-2-oxoglutarate -> Pyruvate + Glyoxalate  (cytosol)

2. Glycolate:NAD+ oxidoreductase (rxn00512), EC 1.1.1.26, 1.1.1.29
   NADH + Glyoxalate + H+ -> NAD + Glycolate  (cytosol)

3. (S)-2-Hydroxy-acid:oxygen 2-oxidoreductase (rxn00333), EC 1.1.3.15
   O2 + Glycolate -> H2O2 + Glyoxalate  (cytosol)

4. Formate:NAD+ oxidoreductase (rxn00371), EC 1.2.1.2
   NAD + Formate -> NADH + CO2  (cytosol)

5. glycolaldehyde:NAD+ oxidoreductase (rxn00979), EC 1.2.1.21
   H2O + NAD + Glycolaldehyde -> NADH + 2 H+ + Glycolate  (cytosol)

6. 2-Phosphoglycolate phosphohydrolase (rxn00980), EC 3.1.3.18
   H2O + 2-Phosphoglycolate -> Phosphate + H+ + Glycolate  (cytosol)

7. L-Glutamate:ferredoxin oxidoreductase (transaminating) (rxn12822), EC 1.4.7.1
   2-Oxoglutarate + L-Glutamine + 2 H+ + 2 Reducedferredoxin -> 2 L-Glutamate + 2 Oxidizedferredoxin  (cytosol)